Alcoholism - Ursus arctos (brown bear)
KEGG pathway uah05034
Organism: Ursus arctos (brown bear) (Eukaryotes > Animals > Mammals > Carnivora)
Projected from a reference pathway through KEGG orthologs, so not all of it need apply to this organism.
Class: Human Diseases > Substance dependence

Interactions and regulation (reference wiring, genes placed by orthology):
  Key: -> activation, -| inhibition, => induced expression, =| repressed expression, --- binding, -+- dissociation, ..> indirect effect, -/- lost interaction, ... state change.
  Ethanol -| GRIN1 group (GRIN1, GRIN2A, GRIN2B, GRIN2C, GRIN2D, GRIN3A, GRIN3B, 113248386 [GRIN1])
  HDAC2 group (HDAC2, HDAC1, HDAC3, HDAC4, HDAC5, HDAC6, HDAC7, HDAC8, HDAC9, HDAC10, HDAC11) --- the complex of 113241852 [H2A] group (113241852 [H2A], 113246100 [H2A], 113247479 [H2A], 113248330 [H2A], 113249354 [H2A], 113249966 [H2A], 113250285 [H2A], 113250287 [H2A], 113257773 [H2A], 113257855 [H2A], 113259135 [H2A], 113259972 [H2A], 113261754 [H2A], 113263111 [H2A], 113264221 [H2A], 113264249 [H2A], 113264274 [H2A], 113264275 [H2A], 113264276 [H2A], 113264277 [H2A], 113264278 [H2A], 113264279 [H2A], 113264280 [H2A], 113264281 [H2A], 113264317 [H2A], 125281248 [H2A], 125282880 [H2A], 125282881 [H2A], 125282904 [H2A], 125283536 [H2A], 125283537 [H2A]) + TMSB15B group (TMSB15B, 113241485 [H2B], 113246101 [H2B], 113246147 [H2B], 113246223 [H2B], 113247229 [H2B], 113247234 [H2B], 113247480 [H2B], 113247481 [H2B], 113248113 [H2B], 113248114 [H2B], 113249353 [H2B], 113249355 [H2B], 113250166 [H2B], 113250284 [H2B], 113250286 [H2B], 113254927 [H2B], 113264248 [H2B], 113264272 [H2B], 113264282 [H2B], 113264283 [H2B], 113264284 [H2B], 113264285 [H2B], 113264286 [H2B], 113264287 [H2B], 113264288 [H2B], 113264289 [H2B], 113264290 [H2B], 113264318 [H2B], 113264320 [H2B], 125280873 [H2B], 125280899 [H2B], 125281260 [H2B], 125282399 [H2B], 125282400 [H2B], 125282903 [H2B], 125283538 [H2B], 125283539 [H2B], 125283540 [H2B], 130542260 [H2B], 130543975 [H2B])
  HAT1 --- the complex of 113264270 [H3] group (113264270 [H3], 113246106 [H4], 113249350 [H4], 113249849 [H4], 113249851 [H4], 113257856 [H4], 113264291 [H4], 113264292 [H4], 113264294 [H4], 113264295 [H4], 113264296 [H4], 125283541 [H4], 125283576 [H4], 130542243 [H4]) + H3-4 group (H3-4, 113244625 [H3], 113246143 [H3], 113246148 [H3], 113249349 [H3], 113249848 [H3], 113249850 [H3], 113250164 [H3], 113250165 [H3], 113262919 [H3], 113264214 [H3], 113264219 [H3], 113264270 [H3], 113264273 [H3], 113264299 [H3], 113264300 [H3], 113264302 [H3], 125283535 [H3], 125283542 [H3])
  Dopamine -> DRD2; DRD1
  DRD2 -> GNAI3 group (GNAI3, GNAI2, GNAI1, GNAO1, GNB1, GNB2, GNB3, GNB4, GNB5, GNG2, GNG3, GNG4, GNG5, GNG7, GNG8, GNG10, GNG14, GNG12, GNG13, GNGT1, GNGT2, 123000897 [GNG10], 130543375 [GNG10], 113260097 [GNG11])
  GNAI3 group -> ADCY5
  ADCY5 -> 3',5'-Cyclic AMP
  3',5'-Cyclic AMP -> PRKACA/PRKACB
  PRKACA/PRKACB -> CREB1 group (CREB1, ATF2, ATF4, CREB3L3, CREB3L4, CREB3, CREB3L2, CREB3L1, CREB5, ATF6B) (phosphorylation)
  CREB1 group => CRH; NPY; BDNF
  BDNF -> NTRK2
  DRD1 -> GNAS/113258223 [GNAS]
  GNAS/113258223 [GNAS] -> ADCY5
  Ethanol -| SLC29A2/SLC29A3/SLC29A1
  Adenosine -> ADORA2A/ADORA2B
  ADORA2A/ADORA2B -> GNAS/113258223 [GNAS]
  SOS1/SOS2 -> HRAS group (HRAS, KRAS, NRAS, 113257418 [HRAS])
  HRAS group -> ARAF/BRAF/RAF1
  ARAF/BRAF/RAF1 -> MAP2K1 (phosphorylation)
  MAP2K1 -> MAPK1/MAPK3 (phosphorylation)
  MAPK1/MAPK3 => PDYN (indirect effect)
  CALML4 group (CALML4, CALM3, PVALEF, CALM2, CALM1, CALML6, 113241090 [CALM], 113241128 [CALM], 113256068 [CALM]) -> CAMKK1/CAMKK2; HRAS group
  MAPK1/MAPK3 -> CREB1 group (indirect effect)
  CREB1 group => FOSB
  CAMKK1/CAMKK2 -> CAMK4
  CAMK4 -> CREB1 group (phosphorylation)
  PKIA -| PRKACA/PRKACB
  PRKACA/PRKACB -> PPP1R1B; GRIN1 group (phosphorylation)
  PPP1R1B -| PPP1CB/PPP1CA/PPP1CC
  PPP1CB/PPP1CA/PPP1CC -| GRIN1 group (dephosphorylation)

Genes:
  113265899: uncharacterized protein LOC113265899 [K00274; EC 1.4.3.4]
  MAOB (113265900): amine oxidase [flavin-containing] B isoform X1 [K00274; EC 1.4.3.4]
  TH (113243914): tyrosine 3-monooxygenase [K00501; EC 1.14.16.2]
  CAMKK1 (113269166): calcium/calmodulin-dependent protein kinase kinase 1 isoform X1 [K00908; EC 2.7.11.17]
  DDC (113257543): aromatic-L-amino-acid decarboxylase isoform X1 [K01593; EC 4.1.1.28, 4.1.1.105]
  CALML4 (113240902): calmodulin-like protein 4 isoform X1 [K02183]
  113241090: calmodulin-like [K02183]
  113241128: calmodulin-like protein 3 [K02183]
  CALM3 (113243394): calmodulin-3 [K02183]
  PVALEF (113244529): parvalbumin-like EF-hand-containing protein isoform X1 [K02183]
  CALM2 (113245972): calmodulin-2 [K02183]
  113256068: calmodulin-like [K02183]
  CALM1 (113267365): calmodulin-1 isoform X2 [K02183]
  CALML6 (113270682): calmodulin-like protein 6 [K02183]
  113257418: GTPase HRas-like [K02833]
  HRAS (125282300): GTPase HRas isoform X1 [K02833]
  SOS1 (113241630): LOW QUALITY PROTEIN: son of sevenless homolog 1 [K03099]
  SOS2 (113266205): son of sevenless homolog 2 isoform X1 [K03099]
  DRD1 (113264115): D(1A) dopamine receptor [K04144]
  DRD2 (113260043): D(2) dopamine receptor isoform X2 [K04145]
  ADORA2A (113247074): adenosine receptor A2a [K04266]
  ADORA2B (113271262): adenosine receptor A2b [K04267]
  PRKACA (113247197): cAMP-dependent protein kinase catalytic subunit alpha [K04345; EC 2.7.11.11]
  PRKACB (113254486): cAMP-dependent protein kinase catalytic subunit beta isoform X1 [K04345; EC 2.7.11.11]
  GNG14 (113247141): putative guanine nucleotide-binding protein G(I)/G(S)/G(O) subunit gamma-14 isoform X2 [K04347]
  GNG12 (113254546): guanine nucleotide-binding protein G(I)/G(S)/G(O) subunit gamma-12 [K04347]
  BDNF (113265088): brain-derived neurotrophic factor [K04355]
  NTRK2 (113269802): BDNF/NT-3 growth factors receptor isoform X1 [K04360; EC 2.7.10.1]
  GRB2 (113244637): growth factor receptor-bound protein 2 [K04364]
  BRAF (113265167): serine/threonine-protein kinase B-raf isoform X1 [K04365; EC 2.7.11.1]
  RAF1 (113257190): RAF proto-oncogene serine/threonine-protein kinase isoform X2 [K04366; EC 2.7.11.1]
  MAP2K1 (113240885): dual specificity mitogen-activated protein kinase kinase 1 isoform X1 [K04368; EC 2.7.12.2]
  MAPK1 (113247020): mitogen-activated protein kinase 1 [K04371; EC 2.7.11.24]
  MAPK3 (113267646): LOW QUALITY PROTEIN: mitogen-activated protein kinase 3 [K04371; EC 2.7.11.24]
  ATF4 (113241758): cyclic AMP-dependent transcription factor ATF-4 [K04374]
  ATF2 (113250749): cyclic AMP-dependent transcription factor ATF-2 isoform X1 [K04450]
  GNAO1 (113252256): guanine nucleotide-binding protein G(o) subunit alpha isoform X2 [K04534]
  GNB1 (113270618): guanine nucleotide-binding protein G(I)/G(S)/G(T) subunit beta-1 [K04536]
  GNB2 (113267850): guanine nucleotide-binding protein G(I)/G(S)/G(T) subunit beta-2 [K04537]
  GNB4 (113254767): guanine nucleotide-binding protein subunit beta-4 [K04538]
  GNB5 (113269635): guanine nucleotide-binding protein subunit beta-5 isoform X1 [K04539]
  GNG3 (113246953): guanine nucleotide-binding protein G(I)/G(S)/G(O) subunit gamma-3 [K04540]
  GNG4 (113258997): guanine nucleotide-binding protein G(I)/G(S)/G(O) subunit gamma-4 [K04541]
  GNG5 (113254482): guanine nucleotide-binding protein G(I)/G(S)/G(O) subunit gamma-5 [K04542]
  GNG7 (113242789): guanine nucleotide-binding protein G(I)/G(S)/G(O) subunit gamma-7 [K04543]
  GNG8 (113243396): guanine nucleotide-binding protein G(I)/G(S)/G(O) subunit gamma-8 [K04544]
  GNG10 (113260317): guanine nucleotide-binding protein G(I)/G(S)/G(O) subunit gamma-10 [K04545]
  123000897: guanine nucleotide-binding protein G(I)/G(S)/G(O) subunit gamma-10 [K04545]
  130543375: guanine nucleotide-binding protein G(I)/G(S)/G(O) subunit gamma-10 [K04545]
  113260097: guanine nucleotide-binding protein G(I)/G(S)/G(O) subunit gamma-11 [K04546]
  GNG13 (113245403): guanine nucleotide-binding protein G(I)/G(S)/G(O) subunit gamma-13 [K04547]
  GNGT1 (113260088): guanine nucleotide-binding protein G(T) subunit gamma-T1 [K04548]
  GNGT2 (113265599): guanine nucleotide-binding protein G(I)/G(S)/G(O) subunit gamma-T2 [K04549]
  GNAI3 (113244920): guanine nucleotide-binding protein G(i) subunit alpha-3 [K04630]
  GNAI2 (113256902): guanine nucleotide-binding protein G(i) subunit alpha-2 [K04630]
  GNAI1 (113259201): guanine nucleotide-binding protein G(i) subunit alpha-1 [K04630]
  113258223: neuroendocrine secretory protein 55 [K04632]
  GNAS (113258768): LOW QUALITY PROTEIN: guanine nucleotide-binding protein G(s) subunit alpha isoforms XLas [K04632]
  SLC6A3 (113260791): sodium-dependent dopamine transporter [K05036]
  113248386: glutamate receptor ionotropic, NMDA 1 isoform X1 [K05208]
  GRIN1 (113248424): glutamate receptor ionotropic, NMDA 1 isoform X3 [K05208]
  GRIN2A (113270811): glutamate receptor ionotropic, NMDA 2A [K05209]
  GRIN2B (113257861): glutamate receptor ionotropic, NMDA 2B [K05210]
  GRIN2C (113244660): LOW QUALITY PROTEIN: glutamate receptor ionotropic, NMDA 2C [K05211]
  GRIN2D (113243350): glutamate receptor ionotropic, NMDA 2D [K05212]
  GRIN3A (113260377): glutamate receptor ionotropic, NMDA 3A isoform X1 [K05213]
  GRIN3B (113242713): glutamate receptor ionotropic, NMDA 3B [K05214]
  NPY (113261579): pro-neuropeptide Y [K05232]
  CRH (113268052): corticoliberin [K05256]
  CAMK4 (113254999): calcium/calmodulin-dependent protein kinase type IV [K05869; EC 2.7.11.17]
  CREB1 (113250525): cyclic AMP-responsive element-binding protein 1 isoform X1 [K05870]
  HDAC2 (113264707): histone deacetylase 2 [K06067; EC 3.5.1.98]
  HDAC1 (113268357): histone deacetylase 1 isoform X2 [K06067; EC 3.5.1.98]
  PPP1CB (113240761): serine/threonine-protein phosphatase PP1-beta catalytic subunit [K06269; EC 3.1.3.16]
  PPP1CA (113244033): serine/threonine-protein phosphatase PP1-alpha catalytic subunit [K06269; EC 3.1.3.16]
  PPP1CC (113266966): serine/threonine-protein phosphatase PP1-gamma catalytic subunit [K06269; EC 3.1.3.16]
  SHC1 (113245295): SHC-transforming protein 1 isoform X1 [K06279]
  CAMKK2 (113266952): calcium/calmodulin-dependent protein kinase kinase 2 isoform X1 [K07359; EC 2.7.11.17]
  GNB3 (113257958): guanine nucleotide-binding protein G(I)/G(S)/G(T) subunit beta-3 [K07825]
  GNG2 (113242381): guanine nucleotide-binding protein G(I)/G(S)/G(O) subunit gamma-2 isoform X2 [K07826]
  KRAS (113257792): GTPase KRas isoform X1 [K07827]
  NRAS (113244394): GTPase NRas isoform X2 [K07828]
  ADCY5 (113252326): adenylate cyclase type 5 [K08045; EC 4.6.1.1]
  SLC18A2 (113251976): synaptic vesicular amine transporter [K08155]
  SLC18A1 (113270073): chromaffin granule amine transporter isoform X1 [K08155]
  ARAF (113265980): serine/threonine-protein kinase A-Raf [K08845; EC 2.7.11.1]
  FOSB (113243427): protein FosB isoform X1 [K09029]
  CREB5 (113262153): cyclic AMP-responsive element-binding protein 5 isoform X2 [K09047]
  CREB3L3 (113242823): cyclic AMP-responsive element-binding protein 3-like protein 3 isoform X2 [K09048]
  CREB3L4 (113245324): cyclic AMP-responsive element-binding protein 3-like protein 4 isoform X1 [K09048]
  CREB3 (113260470): cyclic AMP-responsive element-binding protein 3 [K09048]
  CREB3L2 (113264732): cyclic AMP-responsive element-binding protein 3-like protein 2 isoform X1 [K09048]
  CREB3L1 (113264990): cyclic AMP-responsive element-binding protein 3-like protein 1 [K09048]
  ATF6B (113243741): cyclic AMP-dependent transcription factor ATF-6 beta isoform X1 [K09049]
  113241852: histone H2A-like [K11251]
  113246100: histone H2A type 2-A [K11251]
  113247479: histone H2A type 3 [K11251]
  113248330: histone H2A-Bbd type 2/3-like [K11251]
  113249354: histone H2A type 1 isoform X1 [K11251]
  113249966: histone H2A-Bbd type 1-like [K11251]
  113250285: histone H2A type 1-E-like [K11251]
  113250287: histone H2A type 1-E-like [K11251]
  113257773: histone H2A.V isoform X1 [K11251]
  113257855: histone H2A.J [K11251]
  113259135: core histone macro-H2A.2 [K11251]
  113259972: histone H2AX [K11251]
  113261754: core histone macro-H2A.1 isoform X1 [K11251]
  113263111: histone H2A.Z [K11251]
  113264221: histone H2A type 1-A [K11251]
  113264249: histone H2A type 1-like [K11251]
  113264274: histone H2A type 1-C [K11251]
  113264275: histone H2A type 1-E [K11251]
  113264276: histone H2A type 1-E [K11251]
  113264277: histone H2A type 1 [K11251]
  113264278: histone H2A type 1 [K11251]
  113264279: histone H2A type 1-B/E [K11251]
  113264280: histone H2A type 1-D-like [K11251]
  113264281: histone H2A type 1-H [K11251]
  113264317: histone H2A type 1-H-like [K11251]
  125281248: histone H2A-Bbd type 1 [K11251]
  125282880: histone H2A type 2-B [K11251]
  125282881: histone H2A type 2-C [K11251]
  125282904: histone H2A type 2-A [K11251]
  125283536: histone H2A type 1-B [K11251]
  125283537: histone H2A type 1-E [K11251]
  113241485: late histone H2B.L4-like [K11252]
  113246101: histone H2B type 2-E [K11252]
  113246147: histone H2B type 2-F-like [K11252]
  113246223: histone H2B 1/2 [K11252]
  TMSB15B (113247226): thymosin beta-15B isoform X1 [K11252]
  113247229: histone H2B.3-like [K11252]
  113247234: late histone H2B.2.2-like [K11252]
  113247480: histone H2B type 3-B-like [K11252]
  113247481: histone H2B type 3-B [K11252]
  113248113: histone H2B-like [K11252]
  113248114: late histone H2B.L4-like [K11252]
  113249353: histone H2B type 1 isoform X1 [K11252]
  113249355: histone H2B type 1-H-like [K11252]
  113250166: histone H2B type 2-F-like [K11252]
  113250284: histone H2B type 1-J [K11252]
  113250286: histone H2B type 1-J [K11252]
  113254927: histone H2B subacrosomal variant-like [K11252]
  113264248: histone H2B type 1-H [K11252]
  113264272: histone H2B type 1-B [K11252]
  113264282: histone H2B type 1 [K11252]
  113264283: histone H2B type 1-M [K11252]
  113264284: histone H2B type 2-E-like [K11252]
  113264285: histone H2B type 1-K [K11252]
  113264286: histone H2B type 1-H [K11252]
  113264287: histone H2B type 1 [K11252]
  113264288: histone H2B type 1-N [K11252]
  113264289: histone H2B type 1 [K11252]
  113264290: histone H2B type 1-like [K11252]
  113264318: histone H2B type 1-A [K11252]
  113264320: histone H2B type 1-A [K11252]
  125280873: histone H2B type 1-M [K11252]
  125280899: late histone H2B.L4-like [K11252]
  125281260: late histone H2B.L4-like [K11252]
  125282399: histone H2B type F-S-like [K11252]
  125282400: uncharacterized protein LOC125282400 [K11252]
  125282903: histone H2B type 2-E [K11252]
  125283538: histone H2B type 1-K [K11252]
  125283539: histone H2B type 1-C\/E\/F\/G\/I [K11252]
  125283540: histone H2B type 1-L [K11252]
  130542260: late histone H2B.2.2-like [K11252]
  130543975: late histone H2B.L4-like [K11252]
  113244625: histone H3.3 [K11253]
  113246143: histone H3-like [K11253]
  113246148: histone H3 [K11253]
  H3-4 (113247478): histone H3.1 [K11253]
  113249349: histone H3.1-like [K11253]
  113249848: uncharacterized protein LOC113249848 [K11253]
  113249850: uncharacterized protein LOC113249850 [K11253]
  113250164: histone H3-like [K11253]
  113250165: histone H3 [K11253]
  113262919: histone H3.3 [K11253]
  113264214: uncharacterized protein LOC113264214 [K11253]
  113264219: uncharacterized protein LOC113264219 [K11253]
  113264270: histone H3.1-like [K11253, K11254]
  113264273: histone H3.1 [K11253]
  113264299: histone H3.1 [K11253]
  113264300: histone H3.1 [K11253]
  113264302: histone H3.1-like [K11253]
  125283535: histone H3.1 [K11253]
  125283542: histone H3.1 [K11253]
  113246106: histone H4 [K11254]
  113249350: histone H4 [K11254]
  113249849: histone H4 [K11254]
  113249851: histone H4 [K11254]
  113257856: histone H4 [K11254]
  113264291: histone H4 [K11254]
  113264292: histone H4 [K11254]
  113264294: histone H4 [K11254]
  113264295: histone H4 [K11254]
  113264296: histone H4 [K11254]
  125283541: histone H4 [K11254]
  125283576: histone H4-like [K11254]
  130542243: histone H4 [K11254]
  HAT1 (113250775): histone acetyltransferase type B catalytic subunit [K11303; EC 2.3.1.48]
  HDAC3 (113255378): histone deacetylase 3 isoform X1 [K11404; EC 3.5.1.98]
  HDAC8 (113245591): histone deacetylase 8 isoform X1 [K11405; EC 3.5.1.98]
  HDAC4 (113249825): histone deacetylase 4 isoform X1 [K11406; EC 3.5.1.98]
  HDAC5 (113265365): histone deacetylase 5 isoform X1 [K11406; EC 3.5.1.98]
  HDAC6 (113265929): histone deacetylase 6 isoform X1 [K11407; EC 3.5.1.98]
  HDAC7 (113257684): histone deacetylase 7 isoform X1 [K11408; EC 3.5.1.98]
  HDAC9 (113261107): histone deacetylase 9 isoform X1 [K11409; EC 3.5.1.98]
  HDAC11 (113257231): histone deacetylase 11 [K11418; EC 3.5.1.98]
  SLC29A2 (113244066): equilibrative nucleoside transporter 2 [K15014]
  SLC29A3 (113259150): LOW QUALITY PROTEIN: equilibrative nucleoside transporter 3 [K15014]
  SLC29A1 (113261248): equilibrative nucleoside transporter 1 isoform X2 [K15014]
  PPP1R1B (113265518): protein phosphatase 1 regulatory subunit 1B [K15494]
  PDYN (113258418): proenkephalin-B [K15840]
  PKIA (113253025): cAMP-dependent protein kinase inhibitor alpha [K15985]
  SHC2 (113242690): SHC-transforming protein 2 isoform X1 [K17447]
  SHC3 (113270120): SHC-transforming protein 3 [K17448]
  SHC4 (113269597): SHC-transforming protein 4 [K17449]
  HDAC10 (113241614): histone deacetylase 10 isoform X1 [K18671; EC 3.5.1.98]
